Organism: Methanohalophilus halophilus. Proteins placed by automatic annotation (unreviewed entries).

Member: 5-amino-6-(D-ribitylamino)uracil--L-tyrosine 4-hydroxyphenyl transferase (EC 2.5.1.147). Genes: cofH (BHR79_05675, A0A1L3Q2D0)
  5-amino-6-(D-ribitylamino)uracil + L-tyrosine + S-adenosyl-L-methionine = 5-amino-5-(4-hydroxybenzyl)-6-(D-ribitylimino)-5,6-dihydrouracil + 2-iminoacetate + 5'-deoxyadenosine + L-methionine + H(+) [RHEA:55200]
Member: 7,8-didemethyl-8-hydroxy-5-deazariboflavin synthase (EC 4.3.1.32). Genes: cofG (BHR79_05680, A0A1L3Q2C6)
  5-amino-5-(4-hydroxybenzyl)-6-(D-ribitylimino)-5,6-dihydrouracil + S-adenosyl-L-methionine = 7,8-didemethyl-8-hydroxy-5-deazariboflavin + 5'-deoxyadenosine + L-methionine + NH4(+) + H(+) [RHEA:55204]

Pathway: coenzyme F0 biosynthesis (cofactor biosynthesis) in Methanohalophilus halophilus.
